Pathway: Methane metabolism - Muscardinus avellanarius (hazel dormouse)
KEGG pathway mave00680
Organism: Muscardinus avellanarius (hazel dormouse)
Derived from the reference map by orthology, which does not show that the pathway is active here.
Only part of this genome's gene assignments is listed here.
Class: Metabolism > Energy metabolism

[Reactions]
- L-Serine => Hydroxypyruvate. L-Serine + Glyoxylate <=> Hydroxypyruvate + Glycine (R00588, EC 2.6.1.45). Catalysed by alanine-glyoxylate transaminase / serine-glyoxylate transaminase / serine-pyruvate transaminase: AGXT (308259379).
- Acetate <=> Acetyl-CoA. ATP + Acetate + CoA <=> AMP + Diphosphate + Acetyl-CoA (R00235, EC 6.2.1.1). Catalysed by acetyl-CoA synthetase: ACSS2 (308277243), ACSS1 (308277287).
- Glycerone => Glycerone phosphate. ATP + Glycerone <=> ADP + Glycerone phosphate (R01011, EC 2.7.1.29). Catalysed by triose/dihydroxyacetone kinase / FAD-AMP lyase (cyclizing): TKFC (308272777).
- Glycerone phosphate <=> D-Fructose 1,6-bisphosphate. D-Fructose 1,6-bisphosphate <=> Glycerone phosphate + D-Glyceraldehyde 3-phosphate (R01068, EC 4.1.2.13). Catalysed by fructose-bisphosphate aldolase, class I: ALDOA (308269353), ALDOB (308272707), ALDOC (308275849).
- D-Fructose 6-phosphate => D-Fructose 1,6-bisphosphate. ATP + D-Fructose 6-phosphate <=> ADP + D-Fructose 1,6-bisphosphate (R00756, EC 2.7.1.11). Catalysed by 6-phosphofructokinase 1: PFKL (308263115), PFKM (308269817), PFKP (308277780).
- O-Phospho-L-serine => L-Serine. O-Phospho-L-serine + H2O <=> L-Serine + Orthophosphate (R00582, EC 3.1.3.3). Catalysed by phosphoserine phosphatase: PSPH (308269130).
- 2-Phospho-D-glycerate <=> 3-Phospho-D-glycerate (R01518, EC 5.4.2.11). Catalysed by 2,3-bisphosphoglycerate-dependent phosphoglycerate mutase: PGAM1 (308261709), PGAM2 (308266602).
